EMBL GEMs Shewanella violacea DSS12: Central Metabolism
Organism: Shewanella violacea DSS12
3 reactions and 5 genes.
The model file names no subsystems; reactions are grouped by the subsystem or pathway that their identifiers have in BiGG, VMH, KEGG or MetaCyc, so a group may be only a fragment of its pathway.

- FAD + Glycerol 3-phosphate => Dihydroxyacetone phosphate + FADH2 in the cytosol. Glycerol-3-phosphate dehydrogenase (FAD) (EC 1.1.99.5), encoded by WP_013052840.1.
- Myo-Inositol + NAD+ => H+ + NADH + 2-Inosose in the cytosol. Inositol 2-dehydrogenase (EC 1.1.1.18), encoded by WP_013049863.1.
- Acetoacetate + Succinyl-CoA => Acetoacetyl-CoA + Succinate in the cytosol. 3-oxoacid CoA-transferase (Succinyl-CoA: acetoacetate) (EC 2.8.3.5), encoded by WP_013050556.1 or WP_013050557.1 or WP_013052401.1 or (WP_013050556.1 and WP_013050557.1).

Genes: WP_013052840.1, WP_013049863.1, WP_013050556.1, WP_013050557.1, WP_013052401.1